Organism: Hordeum vulgare. Proteins placed by automatic annotation (unreviewed entries).

Other members. Genes: bpao1 (Q93WM8)

Pathway: spermine degradation (amine and polyamine degradation) in Hordeum vulgare.
